Sec pathway in candidate division Kazan bacterium GW2011 GWA1 50 15

Genome GCA_001029795.1 (Other_Bacteria); 4 of 9 orthologous groups present.

- SecA, Preprotein translocase subunit SecA (COG0653): VE98_C0001G0137 (AKM84594.1, 878 aa)
- SecE, Preprotein translocase subunit SecE (COG0690): VE98_C0001G0295 (AKM84752.1, 86 aa)
- SecY, Preprotein translocase subunit SecY (COG0201): VE98_C0001G0307 (AKM84764.1, 424 aa)
- YidC, Membrane protein insertase Oxa1/YidC/SpoIIIJ (COG0706): VE98_C0001G0540 (AKM84994.1, 269 aa)
Not found in this genome: SecB (COG1952), SecG (COG1314), Srp (COG0541), FtsY (COG0552), Oxa1 (COG1422)
